Pathway: Ribosome - Sulfurisphaera ohwakuensis
KEGG pathway soh03010
Organism: Sulfurisphaera ohwakuensis (Prokaryotes > Archaea > Thermoproteota > Sulfurisphaera)
Genes are placed on KEGG's reference pathway by orthology. The organism may not use every step.
Class: Genetic Information Processing > Translation

[Genes]
D1869_11315: 30S ribosomal protein S2 [K02967]
D1869_01900: 30S ribosomal protein S3 [K02982]
D1869_11350: 30S ribosomal protein S4 [K02986]
D1869_01830: 30S ribosomal protein S5 [K02988]
D1869_00865: 30S ribosomal protein S7 [K02992]
D1869_01855: 30S ribosomal protein S8 [K02994]
D1869_11325: 30S ribosomal protein S9 [K02996]
D1869_00855: 30S ribosomal protein S10 [K02946]
D1869_11345: 30S ribosomal protein S11 [K02948]
D1869_00875: 30S ribosomal protein S12 [K02950]
D1869_11355: 30S ribosomal protein S13 [K02952]
D1869_01860: 30S ribosomal protein S14 [K02954]
D1869_01650: 30S ribosomal protein S15 [K02956]
D1869_01885: 30S ribosomal protein S17 [K02961]
D1869_01910: 30S ribosomal protein S19 [K02965]
D1869_02055: 30S ribosomal protein S3ae [K02984]
D1869_01870: 30S ribosomal protein S4e [K02987]
D1869_01640: 30S ribosomal protein S6e [K02991]
D1869_00410: 30S ribosomal protein S8e [K02995]
D1869_01190: 30S ribosomal protein S17e [K02962]
D1869_07750: 30S ribosomal protein S19e [K02966]
D1869_01530: 30S ribosomal protein S24e [K02974]
D1869_01590: 30S ribosomal protein S25e [K02975]
D1869_08105: 30S ribosomal protein S26e [K02976]
D1869_06610: 30S ribosomal protein S27e [K02978]
D1869_01535: 30S ribosomal protein S27ae [K02977]
D1869_00930: 30S ribosomal protein S28e [K02979]
D1869_07330: 30S ribosomal protein S30e [K02983]
D1869_07695: 50S ribosomal protein L1 [K02863]
D1869_01915: 50S ribosomal protein L2 [K02886]
D1869_01930: 50S ribosomal protein L3 [K02906]
D1869_01865: 50S ribosomal protein L5 [K02931]
D1869_01850: 50S ribosomal protein L6 [K02933]
D1869_07690: 50S ribosomal protein L10 [K02864]
D1869_07700: 50S ribosomal protein L11 [K02867]
rpl12p (D1869_07685): 50S ribosomal protein P1 [K02869]
D1869_11330: 50S ribosomal protein L13 [K02871]
D1869_01880: 50S ribosomal protein L14 [K02874]
D1869_01820: 50S ribosomal protein L15 [K02876]
D1869_01835: 50S ribosomal protein L18 [K02881]
D1869_01905: 50S ribosomal protein L22 [K02890]
D1869_01920: 50S ribosomal protein L23 [K02892]
D1869_01875: 50S ribosomal protein L24 [K02895]
rpmC (D1869_01895): 50S ribosomal protein L29 [K02904]
D1869_01825: 50S ribosomal protein L30 [K02907]
D1869_01925: 50S ribosomal protein L4 [K02930]
D1869_08010: 50S ribosomal protein L7ae [K02936]
D1869_12450: 50S ribosomal protein L16 [K02866]
D1869_03445: 50S ribosomal protein L13e [K02873]
D1869_01725: 50S ribosomal protein L14e [K02875]
D1869_02040: 50S ribosomal protein L15e [K02877]
D1869_11335: 50S ribosomal protein L18e [K02883]
D1869_01840: 50S ribosomal protein L19e [K02885]
D1869_02085: 50S ribosomal protein L21e [K02889]
D1869_00925: 50S ribosomal protein L24e [K02896]
D1869_00885: 50S ribosomal protein L30e [K02908]
D1869_07735: 50S ribosomal protein L31e [K02910]
D1869_01845: 50S ribosomal protein L32e [K02912]
D1869_01800: 50S ribosomal protein L34e [K02915]
D1869_01350: 50S ribosomal protein L37e [K02922]
D1869_01995: 50S ribosomal protein L37ae [K02921]
D1869_07740: 50S ribosomal protein L39e [K02924]
D1869_00520: 50S ribosomal protein L40e [K02927]
D1869_06605: 50S ribosomal protein L44e [K02929]
D1869_07725: 50S ribosomal protein L18a [K02944]
D1869_06905: 16S ribosomal RNA [K01977]
D1869_06900: 23S ribosomal RNA [K01980]
rrf (D1869_07990): 5S ribosomal RNA [K01985]
